One subsystem of KBase model GCF_000010085.1, a genome-scale metabolic model of Sodalis glossinidius str. 'morsitans': 46 reactions and 53 genes.
The model file names no subsystems; reactions are grouped by the subsystem or pathway that their identifiers have in BiGG, VMH, KEGG or MetaCyc, so a group may be only a fragment of its pathway.

- H2O [cytosol] + ATP [cytosol] + Ornithine [extracellular space] -> ADP [cytosol] + Phosphate [cytosol] + Ornithine [cytosol] + H+ [cytosol]. ornithine transport via ABC system (EC 3.6.3.21), encoded by SGP1_RS18835.
- H2O [cytosol] + ATP [cytosol] + Galactose [extracellular space] -> ADP [cytosol] + Phosphate [cytosol] + H+ [cytosol] + Galactose [cytosol]. D-galactose transport via ABC system, encoded by SGP1_RS08310 and SGP1_RS08315 and SGP1_RS08305.
- H+ [extracellular space] + Galactose [extracellular space] <-> H+ [cytosol] + Galactose [cytosol]. D-galactose transport in via proton symport, encoded by SGP1_RS05355.
- H2O [cytosol] + ATP [cytosol] + Xylose [extracellular space] -> ADP [cytosol] + Phosphate [cytosol] + H+ [cytosol] + Xylose [cytosol]. D-xylose transport via ABC system, encoded by SGP1_RS23070 and SGP1_RS23065.
- H+ [extracellular space] + Xylose [extracellular space] <-> H+ [cytosol] + Xylose [cytosol]. D-xylose transport in via proton symport, encoded by SGP1_RS05355 or SGP1_RS05350.
- H2O [cytosol] + ATP [cytosol] + Cbl [extracellular space] -> ADP [cytosol] + Phosphate [cytosol] + H+ [cytosol] + Cbl [cytosol]. Cob(1)alamin transport via ABC system (EC 3.6.3.33), encoded by SGP1_RS04480.
- Phosphoenolpyruvate [cytosol] + GLUM [extracellular space] <-> Pyruvate [cytosol] + D-Glucosamine phosphate [cytosol]. D-glucosamine transport via PEP:Pyr PTS, encoded by SGP1_RS15505.
- Phosphoenolpyruvate [cytosol] + D-Fructose [extracellular space] <-> Pyruvate [cytosol] + D-fructose-1-phosphate [cytosol]. D-fructose transport via PEP:Pyr PTS, encoded by SGP1_RS08210 and SGP1_RS15505.
- Phosphoenolpyruvate [cytosol] + D-Mannitol [extracellular space] <-> Pyruvate [cytosol] + D-mannitol-1-phosphate [cytosol]. mannitol transport via PEP:Pyr PTS, encoded by SGP1_RS15505 and SGP1_RS00145.
- Phosphoenolpyruvate [cytosol] + Maltose [extracellular space] <-> Pyruvate [cytosol] + maltose-6-phosphate [cytosol]. maltose transport via PEP:Pyr PTS, encoded by SGP1_RS15505.
- Phosphoenolpyruvate [cytosol] + Sucrose [extracellular space] <-> Pyruvate [cytosol] + 6-Phosphosucrose [cytosol]. sucrose transport via PEP:Pyr PTS, encoded by SGP1_RS15505.
- Phosphoenolpyruvate [cytosol] + Dulcose [extracellular space] <-> Pyruvate [cytosol] + Galactitol 1-phosphate [cytosol]. Galactitol transport via PEP:Pyr PTS, encoded by SGP1_RS15505 and SGP1_RS15855.
- Phosphoenolpyruvate [cytosol] + N-Acetyl-D-glucosamine [extracellular space] <-> Pyruvate [cytosol] + N-Acetyl-D-glucosamine 6-phosphate [cytosol]. N-Acetyl-D-glucosamine transport via PEP:Pyr PTS, encoded by SGP1_RS15505 and SGP1_RS07425.
- Phosphoenolpyruvate [cytosol] + Ursin [extracellular space] <-> Pyruvate [cytosol] + Arbutin-6P [cytosol]. arbutin transport via PEP:Pyr PTS, encoded by SGP1_RS15505.
- Phosphoenolpyruvate [cytosol] + Sorbitol [extracellular space] <-> Pyruvate [cytosol] + Sorbitol 6-phosphate [cytosol]. D-sorbitol transport via PEP:Pyr PTS, encoded by SGP1_RS15505.
- Phosphoenolpyruvate [cytosol] + D-Mannose [extracellular space] <-> Pyruvate [cytosol] + D-mannose-6-phosphate [cytosol]. D-mannose transport via PEP:Pyr PTS, encoded by SGP1_RS11670 or (SGP1_RS15505 and SGP1_RS22035 and SGP1_RS11675 and SGP1_RS11680).
- D-Glucose [extracellular space] + Phosphoenolpyruvate [cytosol] <-> Pyruvate [cytosol] + D-glucose-6-phosphate [cytosol]. D-glucose transport via PEP:Pyr PTS, encoded by SGP1_RS15510 or (SGP1_RS15505 and SGP1_RS15510).
- Phosphoenolpyruvate [cytosol] + TRHL [extracellular space] <-> Pyruvate [cytosol] + Trehalose 6-phosphate [cytosol]. trehalose transport via PEP:Pyr PTS, encoded by SGP1_RS15505.
- H2O [cytosol] + ATP [cytosol] + Glycerol-3-phosphate [extracellular space] -> ADP [cytosol] + Phosphate [cytosol] + H+ [cytosol] + Glycerol-3-phosphate [cytosol]. ATP phosphohydrolase (glycerol-3-phosphate-importing) (EC 3.6.3.20, 7.6.2.j), encoded by SGP1_RS00680.
- H+ [extracellular space] + L-Arabinose [extracellular space] <-> H+ [cytosol] + L-Arabinose [cytosol]. L-arabinose transport via proton symport, encoded by SGP1_RS05355.
- H+ [extracellular space] + GLCN [extracellular space] <-> H+ [cytosol] + GLCN [cytosol]. D-gluconate transport via proton symport, reversible, encoded by SGP1_RS21230.
- H2O [cytosol] + ATP [cytosol] + L-Methionine [extracellular space] -> ADP [cytosol] + Phosphate [cytosol] + L-Methionine [cytosol] + H+ [cytosol]. nonpolar-amino-acid-transporting ATPase (EC 3.6.3.22), encoded by SGP1_RS17680 and SGP1_RS17675.
- H2O [cytosol] + ATP [cytosol] + ethanesulfonate [extracellular space] -> ADP [cytosol] + Phosphate [cytosol] + H+ [cytosol] + ethanesulfonate [cytosol]. ethanesulfonate transport via ABC system, encoded by SGP1_RS19640.
- H2O [cytosol] + ATP [cytosol] + Taurine [extracellular space] -> ADP [cytosol] + Phosphate [cytosol] + H+ [cytosol] + Taurine [cytosol]. ATP phosphohydrolase (taurine-importing) (EC 3.6.3.36, 3.A.1.17.-), encoded by SGP1_RS19640.
- H+ [extracellular space] + 2-keto-3-deoxygluconate [extracellular space] <-> H+ [cytosol] + 2-keto-3-deoxygluconate [cytosol]. 2-dehydro-3-deoxy-D-gluconate transport via proton symport, reversible, encoded by SGP1_RS15910 and SGP1_RS10155.
- H2O [cytosol] + ATP [cytosol] + Spermidine [extracellular space] -> ADP [cytosol] + Phosphate [cytosol] + H+ [cytosol] + Spermidine [cytosol]. spermidine transport via ABC system (EC 3.6.3.31), encoded by SGP1_RS07925 and SGP1_RS07930 and SGP1_RS07920.
- H2O [cytosol] + ATP [cytosol] + D-Methionine [extracellular space] -> ADP [cytosol] + Phosphate [cytosol] + H+ [cytosol] + D-Methionine [cytosol]. D-methionine transport via ABC system (EC 7.4.2.j), encoded by SGP1_RS17680 and SGP1_RS17675.
- H2O [cytosol] + ATP [cytosol] + L-Lysine [extracellular space] -> ADP [cytosol] + Phosphate [cytosol] + L-Lysine [cytosol] + H+ [cytosol]. ATP phosphohydrolase (polar-amino-acid-importing) (EC 3.6.3.21), encoded by SGP1_RS18835.
- H2O [cytosol] + ATP [cytosol] + Putrescine [extracellular space] -> ADP [cytosol] + Phosphate [cytosol] + H+ [cytosol] + Putrescine [cytosol]. putrescine transport via ABC system (EC 3.6.3.31), encoded by SGP1_RS07925 and SGP1_RS07930 and SGP1_RS07920.
- H+ [extracellular space] + Glucuronate [extracellular space] <-> H+ [cytosol] + Glucuronate [cytosol]. D-glucuronate transport via proton symport, reversible (EC 2.A.1.14.-), encoded by SGP1_RS24400 and SGP1_RS23355.
- H2O [cytosol] + ATP [cytosol] + L-Arabinose [extracellular space] -> ADP [cytosol] + Phosphate [cytosol] + H+ [cytosol] + L-Arabinose [cytosol]. L-arabinose transport via ABC system, encoded by SGP1_RS12900.
- H+ [extracellular space] + D-Galacturonate [extracellular space] <-> H+ [cytosol] + D-Galacturonate [cytosol]. D-galacturonate transport via proton symport, reversible (EC 2.A.1.14.-), encoded by SGP1_RS24400 and SGP1_RS23355.
- H2O [cytosol] + ATP [cytosol] + L-Aspartate [extracellular space] -> ADP [cytosol] + Phosphate [cytosol] + L-Aspartate [cytosol] + H+ [cytosol]. ATP phosphohydrolase (polar-amino-acid-importing) (EC 3.6.3.21), encoded by SGP1_RS07075 and SGP1_RS07090.
- H2O [cytosol] + ATP [cytosol] + L-Glutamate [extracellular space] -> ADP [cytosol] + Phosphate [cytosol] + L-Glutamate [cytosol] + H+ [cytosol]. ATP phosphohydrolase (polar-amino-acid-importing) (EC 3.6.3.21), encoded by SGP1_RS07075 and SGP1_RS07090.
- H2O [cytosol] + ATP [cytosol] + Isethionate [extracellular space] -> ADP [cytosol] + Phosphate [cytosol] + H+ [cytosol] + Isethionate [cytosol]. Isethionate transport via ABC system, encoded by SGP1_RS19640.
- H2O [cytosol] + ATP [cytosol] + butanesulfonate [extracellular space] -> ADP [cytosol] + Phosphate [cytosol] + H+ [cytosol] + butanesulfonate [cytosol]. butanesulfonate transport via ABC system, encoded by SGP1_RS19640.
- H2O [cytosol] + ATP [cytosol] + BET [extracellular space] -> ADP [cytosol] + Phosphate [cytosol] + H+ [cytosol] + BET [cytosol]. Glycine betaine transport via ABC system (EC 3.A.1.12.-), encoded by SGP1_RS17565.
- H+ [extracellular space] + D-Mucic acid [extracellular space] <-> H+ [cytosol] + D-Mucic acid [cytosol]. D-galactarte transport via proton symport, reversible (EC 2.A.3.1.-), encoded by SGP1_RS25435 and SGP1_RS25430.
- Formate [extracellular space] + H+ [extracellular space] <-> Formate [cytosol] + H+ [cytosol]. formate transport in via proton symport, encoded by SGP1_RS18235 and SGP1_RS08460.
- H2O [cytosol] + ATP [cytosol] + L-Proline [extracellular space] -> ADP [cytosol] + Phosphate [cytosol] + H+ [cytosol] + L-Proline [cytosol]. nonpolar-amino-acid-transporting ATPase (EC 3.6.3.22), encoded by SGP1_RS17565.
- H2O [cytosol] + ATP [cytosol] + L-Arginine [extracellular space] -> ADP [cytosol] + Phosphate [cytosol] + L-Arginine [cytosol] + H+ [cytosol]. ATP phosphohydrolase (polar-amino-acid-importing) (EC 3.6.3.21, 3.A.1.3.-), encoded by SGP1_RS09425 or SGP1_RS09435 or SGP1_RS09420.
- H2O [cytosol] + ATP [cytosol] + D-Ribose [extracellular space] -> ADP [cytosol] + Phosphate [cytosol] + H+ [cytosol] + D-Ribose [cytosol]. monosaccharide-transporting ATPase (EC 3.6.3.17), encoded by SGP1_RS05265 and SGP1_RS24560 and SGP1_RS09780 and SGP1_RS24565 and SGP1_RS05260 and SGP1_RS21760.
- H2O [cytosol] + ATP [cytosol] + Sulfoacetate [extracellular space] -> ADP [cytosol] + Phosphate [cytosol] + H+ [cytosol] + Sulfoacetate [cytosol]. sulfoacetate transport via ABC system, encoded by SGP1_RS19640.
- H2O [cytosol] + ATP [cytosol] + methanesulfonate [extracellular space] -> ADP [cytosol] + Phosphate [cytosol] + H+ [cytosol] + methanesulfonate [cytosol]. methanesulfonate transport via ABC system, encoded by SGP1_RS19640.
- H2O [cytosol] + ATP [cytosol] + L-Glutamine [extracellular space] -> ADP [cytosol] + Phosphate [cytosol] + L-Glutamine [cytosol] + H+ [cytosol]. ATP phosphohydrolase (polar-amino-acid-importing) (EC 3.6.3.21, 7.4.2.1), encoded by SGP1_RS09600 and SGP1_RS07780.
- H2O [cytosol] + ATP [cytosol] + Thiamin [extracellular space] -> ADP [cytosol] + Phosphate [cytosol] + H+ [cytosol] + Thiamin [cytosol]. thiamine transport via ABC system (EC 7.6.2.p), encoded by SGP1_RS03915 and SGP1_RS03920 and SGP1_RS03925.

Genes: SGP1_RS18835, SGP1_RS08310, SGP1_RS08315, SGP1_RS08305, SGP1_RS23070, SGP1_RS23065, SGP1_RS04480, SGP1_RS15505, SGP1_RS08210, SGP1_RS00680, SGP1_RS05355, SGP1_RS00145, SGP1_RS21230, SGP1_RS17680, SGP1_RS17675, SGP1_RS19640, SGP1_RS15855, SGP1_RS15910, SGP1_RS10155, SGP1_RS07925, SGP1_RS07930, SGP1_RS07920, SGP1_RS05350, SGP1_RS07425, SGP1_RS24400, SGP1_RS23355, SGP1_RS12900, SGP1_RS07075, SGP1_RS07090, SGP1_RS11670, SGP1_RS22035, SGP1_RS11675, SGP1_RS11680, SGP1_RS17565, SGP1_RS25435, SGP1_RS25430, SGP1_RS18235, SGP1_RS08460, SGP1_RS15510, SGP1_RS09425, SGP1_RS09435, SGP1_RS09420, SGP1_RS05265, SGP1_RS24560, SGP1_RS09780, SGP1_RS24565, SGP1_RS05260, SGP1_RS21760, SGP1_RS09600, SGP1_RS07780, SGP1_RS03915, SGP1_RS03920, SGP1_RS03925

Subsystem: Transport, Inner Membrane